Circadian rhythm - Galeopterus variegatus (Sunda flying lemur)
KEGG pathway gvr04710
Organism: Galeopterus variegatus (Sunda flying lemur) (Eukaryotes > Animals > Mammals > Dermoptera)
Projected from a reference pathway through KEGG orthologs, so not all of it need apply to this organism.
Class: Organismal Systems > Environmental adaptation

Interactions and regulation (reference wiring, genes placed by orthology)
Key: -> activation, -| inhibition, => induced expression, =| repressed expression, --- binding, -+- dissociation, ..> indirect effect, -/- lost interaction, ... state change.
RORA/RORB/RORC is linked to NFIL3, BMAL1 and CRY2/CRY1/103581517 [CRY] (relation type not given)
CREB1 is linked to PER1/PER2 (relation type not given)
NR1D1/NR1D2 is linked to NFIL3, BMAL1 and CRY2/CRY1/103581517 [CRY] (relation type not given)
NFIL3 is linked to RORA/RORB/RORC, NR1D1/NR1D2 and PER1/PER2 (relation type not given)
BHLHE40/BHLHE41/103583573 [BHLHB2] is linked to BMAL1 (relation type not given)
The complex of CRY2/CRY1/103581517 [CRY] + PER2 + CSNK1D/CSNK1E is linked to the complex of BMAL1 + CLOCK/NPAS2 (relation type not given)
The complex of BMAL1 + CLOCK/NPAS2 is linked to CRY2/CRY1/103581517 [CRY], PER1/PER2, BHLHE40/BHLHE41/103583573 [BHLHB2] and NR1D1/NR1D2 (relation type not given)
CSNK1D/CSNK1E is linked to PER1/PER2 (relation type not given)
The complex of RBX1 group (RBX1, CUL1, SKP1, 103583634 [SKP1], 103605443 [SKP1]) + FBXW11/BTRC is linked to PER1/PER2 (relation type not given)
The complex of RBX1 group + FBXL21 is linked to CRY2/CRY1/103581517 [CRY] (relation type not given)
FBXL21 is linked to FBXL3 (relation type not given)
The complex of RBX1 group + FBXL3 is linked to CRY2/CRY1/103581517 [CRY] (relation type not given)
PRKAA1 group (PRKAA1, PRKAA2, PRKAB1, PRKAB2, PRKAG1, PRKAG2, PRKAG3) is linked to CRY2/CRY1/103581517 [CRY] (relation type not given)

Genes
CLOCK (103597796): circadian locomoter output cycles protein kaput [K02223; EC 2.3.1.48]
103581517: cryptochrome [K02295]
CRY2 (103588724): cryptochrome [K02295]
CRY1 (103610070): cryptochrome [K02295]
BMAL1 (103600800): aryl hydrocarbon receptor nuclear translocator-like protein 1 [K02296]
PER2 (103601506): period circadian protein homolog 2 [K02633]
103583634: S-phase kinase-associated protein 1-like [K03094]
SKP1 (103592397): S-phase kinase-associated protein 1 [K03094]
103605443: LOW QUALITY PROTEIN: S-phase kinase-associated protein 1-like [K03094]
CUL1 (103592393): cullin-1 [K03347]
FBXW11 (103590184): F-box/WD repeat-containing protein 11 isoform X1 [K03362]
BTRC (103598080): F-box/WD repeat-containing protein 1A isoform X1 [K03362]
NR1D1 (103598097): nuclear receptor subfamily 1 group D member 1 [K03728]
103583573: class B basic helix-loop-helix protein 2 [K03729]
BHLHE40 (103598636): class B basic helix-loop-helix protein 2 [K03729]
BHLHE41 (103597273): class B basic helix-loop-helix protein 3 [K03730]
RBX1 (103585666): E3 ubiquitin-protein ligase RBX1 [K03868; EC 2.3.2.32]
CREB1 (103586701): cyclic AMP-responsive element-binding protein 1 isoform X1 [K05870]
PRKAA1 (103585844): 5'-AMP-activated protein kinase catalytic subunit alpha-1 [K07198; EC 2.7.11.31]
PRKAA2 (103603598): 5'-AMP-activated protein kinase catalytic subunit alpha-2 [K07198; EC 2.7.11.31]
PRKAB1 (103593785): 5'-AMP-activated protein kinase subunit beta-1 isoform X1 [K07199]
PRKAB2 (103598955): 5'-AMP-activated protein kinase subunit beta-2 [K07199]
PRKAG1 (103588852): 5'-AMP-activated protein kinase subunit gamma-1 [K07200]
PRKAG2 (103591557): 5'-AMP-activated protein kinase subunit gamma-2 isoform X1 [K07200]
PRKAG3 (103600242): 5'-AMP-activated protein kinase subunit gamma-3 [K07200]
NR1D2 (103597307): nuclear receptor subfamily 1 group D member 2 [K08531]
RORA (103596674): nuclear receptor ROR-alpha [K08532]
RORB (103602831): RAR-related orphan receptor beta [K08533]
RORC (103592423): nuclear receptor ROR-gamma isoform X1 [K08534]
CSNK1D (103593315): casein kinase I isoform delta isoform X1 [K08959; EC 2.7.11.1]
CSNK1E (103585809): casein kinase I isoform epsilon isoform X1 [K08960; EC 2.7.11.1]
NPAS2 (103609032): neuronal PAS domain-containing protein 2 [K09026]
NFIL3 (103585243): nuclear factor, interleukin 3 regulated [K09059]
FBXL3 (103588556): F-box and leucine-rich repeat protein 3 [K10269]
FBXL21 (103609420): F-box and leucine-rich repeat protein 21 [K10287]
PER1 (103597846): period circadian protein homolog 1 isoform X1 [K21944]
